Serine biosynthesis in Cryptobacterium curtum DSM 15641

Genome GCF_000023845.1 (Actinomycetota); 3 of 4 orthologous groups present.

- SerA, Phosphoglycerate dehydrogenase (COG0111; EC 1.1.1.95): CCUR_RS01680 (WP_012802754.1, 387 aa)
  (2R)-3-phosphoglycerate + NAD(+) = 3-phosphooxypyruvate + NADH + H(+)
- SerB, Phosphoserine phosphatase (COG0560; EC 3.1.3.3): CCUR_RS04260 (WP_012803250.1, 236 aa)
  (1) O-phospho-L-serine + H2O = L-serine + phosphate. (2) O-phospho-D-serine + H2O = D-serine + phosphate
- GlyA, Glycine/serine hydroxymethyltransferase (COG0112; EC 2.1.2.1): CCUR_RS06035 (WP_015778762.1, 417 aa)
  (6R)-5,10-methylene-5,6,7,8-tetrahydrofolate + glycine + H2O = (6S)-5,6,7,8-tetrahydrofolate + L-serine
Not found in this genome: SerC (COG1932)
